NAD(+) biosynthesis in Nilaparvata lugens

Class: Cofactor biosynthesis. Proteins placed by automatic annotation (unreviewed entries).

Sub-pathway: quinolinate from L-kynurenine
Step 1 of 3: kynurenine 3-monooxygenase (EC 1.14.13.9). Genes: kmo (A0A190EF52)
  L-kynurenine + NADPH + O2 + H(+) = 3-hydroxy-L-kynurenine + NADP(+) + H2O [RHEA:20545]
